# Protein biosynthesis > ribosome biogenesis > rRNA biosynthesis > rRNA transcription > rDNA transcriptional regulator (MAS2)

Organism: Chlamydomonas reinhardtii
Source: MapMan bin assignment (PLAZA 5.0)

Genes assigned to this bin (1):
- CHLRE_01g032250v5 (uncharacterized protein)

Identifier: 17.1.1.1.3
Parent bin: Protein biosynthesis > ribosome biogenesis > rRNA biosynthesis > rRNA transcription
